# Cytoskeleton organisation > actin and tubulin folding

Organism: Arabidopsis thaliana
Source: MapMan bin assignment (PLAZA 5.0)

Cytoskeleton organisation > actin and tubulin folding > CCT chaperonin folding complex (9):
AT3G11830, AT3G03960, AT3G18190, AT3G02530, AT1G24510, AT5G16070, TCP-1, AT5G26360, AT5G20890

Cytoskeleton organisation > actin and tubulin folding > Prefoldin co-chaperone complex (6):
PFD5 PFD6 PFD3 AIP3 PFD1 PDF2

Cytoskeleton organisation > actin and tubulin folding > post-CCT Tubulin folding pathway (6):
- POR (C-CAP/cofactor C-like domain-containing protein)
- EMB2804 (tubulin folding cofactor B)
- KIS (tubulin folding cofactor A (KIESEL))
- TTN1 (ARM repeat superfamily protein)
- TTN5 (ADP-ribosylation factor family protein)
- PFI (tubulin folding cofactor E / Pfifferling (PFI))

Identifier: 20.3
Parent bin: Cytoskeleton organisation
Child terms with annotated genes: Cytoskeleton organisation > actin and tubulin folding > CCT chaperonin folding complex (9); Cytoskeleton organisation > actin and tubulin folding > Prefoldin co-chaperone complex (6); Cytoskeleton organisation > actin and tubulin folding > post-CCT Tubulin folding pathway (6)
